# Estrogen signaling pathway - Perognathus longimembris pacificus (Pacific pocket mouse)
KEGG pathway plop04915
Organism: Perognathus longimembris pacificus (Pacific pocket mouse) (Eukaryotes > Animals > Mammals > Rodents)
Projected from a reference pathway through KEGG orthologs, so not all of it need apply to this organism.
Class: Organismal Systems > Endocrine system

Estrogens are steroid hormones that regulate a plethora of physiological processes in mammals, including reproduction, cardiovascular protection, bone integrity, cellular homeostasis, and behavior. Estrogen mediates its cellular actions through two signaling pathways classified as "nuclear-initiated steroid signaling" and "membrane-initiated steroid signaling". In the "nuclear" pathway, estrogen binds either ERalpha or ERbeta, which in turn translocates to the nucleus, binds DNA at ERE elements and activates the expression of ERE-dependent genes. In "membrane" pathway, Estrogen can exert its actions through a subpopulation of ER at the plasma membrane (mER) or novel G-protein coupled E2 receptors (GPER). Upon activation of these receptors various signaling pathways (i.e. Ca2+, cAMP, protein kinase cascades) are rapidly activated and ultimately influence downstream transcription factors.

[Interactions and regulation (reference wiring, genes placed by orthology)]
- Key: -> activation, -| inhibition, => induced expression, =| repressed expression, --- binding, -+- dissociation, ..> indirect effect, -/- lost interaction, ... state change.
- Estradiol-17beta --- Esr1/Esr2
- Estradiol-17beta -> Gper1
- Gper1 -> 125352423 [GNAS]/125353923 [GNAS]
- 125352423 [GNAS]/125353923 [GNAS] -> Src; Adcy1 group (Adcy1, Adcy2, Adcy3, Adcy4, Adcy5, Adcy6, Adcy7, Adcy8, Adcy9, 125345042 [ADCY4])
- Src -> Mmp2/Mmp9
- Mmp2/Mmp9 -> Hbegf
- Hbegf -> Hbegf
- Hbegf -> Egfr
- Egfr -> Shc1 group (Shc1, Shc2, Shc3, Shc4); Pik3cb group (Pik3cb, Pik3ca, Pik3cd, Pik3r2, Pik3r3, Pik3r1)
- Shc1 group -> Grb2
- Grb2 -> Sos1/Sos2
- Sos1/Sos2 -> Hras/Kras/Nras
- Hras/Kras/Nras -> Raf1
- Raf1 -> Map2k1/Map2k2
- Map2k1/Map2k2 -> Mapk3/Mapk1
- Mapk3/Mapk1 -> Esr1/Esr2; Creb1 group (Creb1, Atf2, Atf4, Creb3, Creb3l2, Creb3l3, Creb3l4, Creb3l1, Creb5, Atf6b) (phosphorylation)
- Esr1/Esr2 --- Fos/Jun/Sp1
- Pik3cb group -> Akt2 group (Akt2, Akt3, Akt1, 125363440 [AKT]) (indirect effect)
- Adcy1 group -> 3',5'-Cyclic AMP
- 3',5'-Cyclic AMP -> Prkaca/Prkacb
- Prkaca/Prkacb -| Raf1
- the complex of Ncoa1 group (Ncoa1, Ncoa2, Ncoa3, 125344526 [NCOA2], 125344541 [NCOA2], 125344899 [NCOA2]) + Esr1/Esr2 => Bcl2; Ebag9; Krt18 group (Krt18, Krt27, Krt9, Krt15, Krt36, Krt35, Krt32, Krt14, Krt20, Krt23, Krt16, Krt17, Krt13, Krt10, Krt25, Krt12, Krt26, Krt24, Krt39, Krt40, 125345137 [KRT1], 125365239 [KRT1], 125365317 [KRT1], 125365329 [KRT1], 125365332 [KRT1], 125365339 [KRT1], 125366271 [KRT1], 125366272 [KRT1]); Ctsd; Pgr; Greb1
- the complex of Ncoa1 group + Esr1/Esr2 => Pgr; Tgfa; Rara
- Pomc -> Oprm1
- Oprm1 -> Gnai2 group (Gnai2, Gnai1, Gnai3, Gnao1)
- Gnai2 group -> Kcnj3 group (Kcnj3, Kcnj6, Kcnj9, Kcnj5)
- 4-Aminobutanoate -> Gabbr2/Gabbr1
- Gabbr2/Gabbr1 -> Gnai2 group
- Grm1 -> Gnaq
- Gnaq -> Plcb2 group (Plcb2, Plcb4, Plcb1, Plcb3)
- Plcb2 group -> Diacylglycerol; D-myo-Inositol 1,4,5-trisphosphate
- D-myo-Inositol 1,4,5-trisphosphate -> Itpr1/Itpr2/Itpr3
- Diacylglycerol -> Prkcd
- Prkcd -> Adcy1 group
- Prkaca/Prkacb -| Kcnj3 group
- Prkaca/Prkacb -> Creb1 group (phosphorylation)
- Calcium cation -> Calml4 group (Calml4, Calml6, Calm2, Calm1, Calm3, 125341302 [CALM], 125343731 [CALM], 125344942 [CALM], 125353096 [CALM], 125367238 [CALM])
- Calml4 group -> Nos3
- Nos3 -> Nitric oxide
- Nitric oxide -> Creb1 group
- Estradiol-17beta -> Esr1/Esr2
- Esr1/Esr2 -> Src
- Src -> Pik3cb group; Hras/Kras/Nras
- Akt2 group -> Nos3

[Genes]
- Pik3cb (125342393): phosphatidylinositol 4,5-bisphosphate 3-kinase catalytic subunit beta isoform [K00922; EC 2.7.1.153]
- Pik3ca (125351954): phosphatidylinositol 4,5-bisphosphate 3-kinase catalytic subunit alpha isoform [K00922; EC 2.7.1.153]
- Pik3cd (125354550): LOW QUALITY PROTEIN: phosphatidylinositol 4,5-bisphosphate 3-kinase catalytic subunit delta isoform [K00922; EC 2.7.1.153]
- Ctsd (125361738): cathepsin D [K01379; EC 3.4.23.5]
- Mmp2 (125358446): matrix metalloproteinase-2 (gelatinase A) [K01398; EC 3.4.24.24]
- Mmp9 (125352398): matrix metalloproteinase-9 (gelatinase B) [K01403; EC 3.4.24.35]
- Bcl2 (125363906): apoptosis regulator Bcl-2 isoform X1 [K02161]
- Calml4 (125338749): calmodulin-like protein 4 isoform X1 [K02183]
- 125341302: calmodulin-alpha-like [K02183]
- 125343731: calmodulin-like [K02183]
- 125344942: calmodulin-alpha-like [K02183]
- 125353096: calmodulin-1-like [K02183]
- Calml6 (125354420): LOW QUALITY PROTEIN: calmodulin-like protein 6 [K02183]
- Calm2 (125356469): calmodulin-2 [K02183]
- Calm1 (125363070): calmodulin-1 [K02183]
- 125367238: calmodulin-4-like [K02183]
- Calm3 (125368360): calmodulin-3 [K02183]
- Pik3r2 (125348916): phosphatidylinositol 3-kinase regulatory subunit beta [K02649]
- Pik3r3 (125355095): phosphatidylinositol 3-kinase regulatory subunit gamma [K02649]
- Pik3r1 (125367817): phosphatidylinositol 3-kinase regulatory subunit alpha isoform X1 [K02649]
- Hras (125362333): GTPase HRas isoform X1 [K02833]
- Sos1 (125356532): son of sevenless homolog 1 isoform X1 [K03099]
- Sos2 (125363420): son of sevenless homolog 2 isoform X1 [K03099]
- Hspa8 (125349671): heat shock cognate 71 kDa protein [K03283]
- 125352770: heat shock 70 kDa protein 1B-like [K03283]
- 125352771: heat shock 70 kDa protein 1B-like [K03283]
- 125352772: heat shock 70 kDa protein 1-like [K03283]
- Hsp90ab1 (125352537): heat shock protein HSP 90-beta [K04079]
- Hsp90aa1 (125363295): LOW QUALITY PROTEIN: heat shock protein HSP 90-alpha [K04079]
- Oprm1 (125357427): mu-type opioid receptor isoform X1 [K04215]
- Gper1 (125339351): G-protein coupled estrogen receptor 1 [K04246]
- Prkaca (125348811): cAMP-dependent protein kinase catalytic subunit alpha [K04345; EC 2.7.11.11]
- Prkacb (125355340): LOW QUALITY PROTEIN: cAMP-dependent protein kinase catalytic subunit beta [K04345; EC 2.7.11.11]
- Egfr (125346757): epidermal growth factor receptor isoform X1 [K04361; EC 2.7.10.1]
- Grb2 (125365698): growth factor receptor-bound protein 2 isoform X1 [K04364]
- Raf1 (125358819): RAF proto-oncogene serine/threonine-protein kinase isoform X1 [K04366; EC 2.7.11.1]
- Map2k1 (125340362): dual specificity mitogen-activated protein kinase kinase 1 [K04368; EC 2.7.12.2]
- Map2k2 (125348606): dual specificity mitogen-activated protein kinase kinase 2 [K04369; EC 2.7.12.2]
- Mapk3 (125340801): mitogen-activated protein kinase 3 [K04371; EC 2.7.11.24]
- Mapk1 (125349325): mitogen-activated protein kinase 1 [K04371; EC 2.7.11.24]
- Atf4 (125358158): cyclic AMP-dependent transcription factor ATF-4 [K04374]
- Fos (125363230): protein c-Fos [K04379]
- Jun (125355221): transcription factor Jun [K04448]
- Atf2 (125350538): LOW QUALITY PROTEIN: cyclic AMP-dependent transcription factor ATF-2 [K04450]
- Akt2 (125338979): RAC-beta serine/threonine-protein kinase [K04456; EC 2.7.11.1]
- Akt3 (125359645): RAC-gamma serine/threonine-protein kinase isoform X1 [K04456; EC 2.7.11.1]
- 125363440: RAC serine/threonine-protein kinase [K04456; EC 2.7.11.1]
- Akt1 (125363452): RAC-alpha serine/threonine-protein kinase [K04456; EC 2.7.11.1]
- Gnao1 (125358438): guanine nucleotide-binding protein G(o) subunit alpha isoform X1 [K04534]
- Grm1 (125357375): metabotropic glutamate receptor 1 isoform X1 [K04603]
- Gabbr2 (125345678): gamma-aminobutyric acid type B receptor subunit 2 [K04615]
- Gabbr1 (125352841): gamma-aminobutyric acid type B receptor subunit 1 isoform X1 [K04615]
- Gnai2 (125342659): guanine nucleotide-binding protein G(i) subunit alpha-2 [K04630]
- Gnai1 (125346949): guanine nucleotide-binding protein G(i) subunit alpha-1 [K04630]
- Gnai3 (125363844): guanine nucleotide-binding protein G(i) subunit alpha-3 [K04630]
- 125352423: neuroendocrine secretory protein 55-like [K04632]
- 125353923: guanine nucleotide-binding protein G(s) subunit alpha isoforms XLas isoform X1 [K04632]
- Gnaq (125340416): guanine nucleotide-binding protein G(q) subunit alpha [K04634]
- Sp1 (125364008): transcription factor Sp1 isoform X1 [K04684]
- Itpr1 (125358763): inositol 1,4,5-trisphosphate receptor type 1 isoform X1 [K04958]
- Itpr2 (125342841): LOW QUALITY PROTEIN: inositol 1,4,5-trisphosphate receptor type 2 [K04959]
- Itpr3 (125352691): inositol 1,4,5-trisphosphate receptor type 3 [K04960]
- Kcnj3 (125350659): G protein-activated inward rectifier potassium channel 1 [K04997]
- Kcnj5 (125348015): G protein-activated inward rectifier potassium channel 4 [K04999]
- Kcnj6 (125351176): G protein-activated inward rectifier potassium channel 2 [K05000]
- Kcnj9 (125359610): G protein-activated inward rectifier potassium channel 3 [K05002]
- Pomc (125356932): proopiomelanocortin [K05228]
- Src (125353459): proto-oncogene tyrosine-protein kinase Src [K05704; EC 2.7.10.2]
- Plcb2 (125340765): 1-phosphatidylinositol 4,5-bisphosphate phosphodiesterase beta-2 isoform X1 [K05858; EC 3.1.4.11]
- Plcb4 (125353265): 1-phosphatidylinositol 4,5-bisphosphate phosphodiesterase beta-4 isoform X1 [K05858; EC 3.1.4.11]
- Plcb1 (125353267): 1-phosphatidylinositol 4,5-bisphosphate phosphodiesterase beta-1 isoform X1 [K05858; EC 3.1.4.11]
- Plcb3 (125362680): 1-phosphatidylinositol 4,5-bisphosphate phosphodiesterase beta-3 isoform X1 [K05858; EC 3.1.4.11]
- Creb1 (125350355): cyclic AMP-responsive element-binding protein 1 isoform X1 [K05870]
- Prkcd (125358588): novel protein kinase C delta type [K06068; EC 2.7.11.13]
- Shc1 (125360001): SHC-transforming protein 1 isoform X1 [K06279]
- 125345137: LOW QUALITY PROTEIN: keratin, type I cytoskeletal 24-like [K07604]
- Krt18 (125364324): keratin, type I cytoskeletal 18 [K07604]
- 125365239: keratin, type I cytoskeletal 28-like [K07604]
- Krt27 (125365240): keratin, type I cytoskeletal 27 [K07604]
- Krt9 (125365310): LOW QUALITY PROTEIN: keratin, type I cytoskeletal 9 [K07604]
- Krt15 (125365311): keratin, type I cytoskeletal 15 isoform X1 [K07604]
- Krt36 (125365312): keratin, type I cuticular Ha6 [K07604]
- Krt35 (125365313): keratin, type I cuticular Ha5 isoform X1 [K07604]
- Krt32 (125365315): keratin, type I cuticular Ha2 [K07604]
- Krt14 (125365316): keratin, type I cytoskeletal 14 isoform X1 [K07604]
- 125365317: keratin, type I cytoskeletal 19 [K07604]
- Krt20 (125365319): keratin, type I cytoskeletal 20 [K07604]
- Krt23 (125365320): keratin, type I cytoskeletal 23 [K07604]
- Krt16 (125365321): keratin, type I cytoskeletal 16 [K07604]
- Krt17 (125365322): keratin, type I cytoskeletal 17 [K07604]
- Krt13 (125365323): keratin, type I cytoskeletal 13 [K07604]
- 125365329: keratin, type I cuticular Ha4 [K07604]
- 125365332: keratin, type I cuticular Ha1 [K07604]
- 125365339: keratin, type I cuticular Ha3-I [K07604]
- Krt10 (125365430): keratin, type I cytoskeletal 10 [K07604]
- Krt25 (125365486): keratin, type I cytoskeletal 25 [K07604]
- Krt12 (125365498): keratin, type I cytoskeletal 12 [K07604]
- Krt26 (125365566): keratin, type I cytoskeletal 26 [K07604]
- Krt24 (125366261): keratin, type I cytoskeletal 24 [K07604]
- Krt39 (125366262): keratin, type I cytoskeletal 39 [K07604]
- Krt40 (125366263): keratin, type I cytoskeletal 40 [K07604]
- 125366271: keratin, type I cuticular Ha3-II-like [K07604]
- 125366272: keratin, type I cytoskeletal 42 [K07604]
- Kras (125342925): GTPase KRas isoform X1 [K07827]
- Nras (125355453): GTPase NRas [K07828]
- Adcy1 (125345732): adenylate cyclase type 1 [K08041; EC 4.6.1.1]
- Adcy2 (125367715): adenylate cyclase type 2 [K08042; EC 4.6.1.1]
- Adcy3 (125356676): adenylate cyclase type 3 isoform X1 [K08043; EC 4.6.1.1]
- 125345042: adenylate cyclase 4 [K08044; EC 4.6.1.1]
- Adcy4 (125363469): LOW QUALITY PROTEIN: adenylate cyclase type 4 [K08044; EC 4.6.1.1]
- Adcy5 (125351778): adenylate cyclase type 5 [K08045; EC 4.6.1.1]
- Adcy6 (125365347): adenylate cyclase type 6 isoform X1 [K08046; EC 4.6.1.1]
- Adcy7 (125358478): adenylate cyclase type 7 isoform X1 [K08047; EC 4.6.1.1]
- Adcy8 (125360503): adenylate cyclase type 8 isoform X1 [K08048; EC 4.6.1.1]
- Adcy9 (125340976): adenylate cyclase type 9 isoform X1 [K08049; EC 4.6.1.1]
- Hbegf (125339828): proheparin-binding EGF-like growth factor [K08523]
- Rara (125365475): retinoic acid receptor alpha isoform X1 [K08527]
- Esr1 (125357415): estrogen receptor isoform X1 [K08550]
- Esr2 (125363128): estrogen receptor beta isoform X1 [K08551]
- Pgr (125347827): progesterone receptor [K08556]
- Tgfa (125356867): protransforming growth factor alpha isoform X1 [K08774]
- Creb5 (125346776): cyclic AMP-responsive element-binding protein 5 isoform X1 [K09047]
- Creb3 (125339860): cyclic AMP-responsive element-binding protein 3 isoform X1 [K09048]
- Creb3l2 (125347188): cyclic AMP-responsive element-binding protein 3-like protein 2 [K09048]
- Creb3l3 (125348600): cyclic AMP-responsive element-binding protein 3-like protein 3 [K09048]
- Creb3l4 (125359105): cyclic AMP-responsive element-binding protein 3-like protein 4 [K09048]
- Creb3l1 (125362185): cyclic AMP-responsive element-binding protein 3-like protein 1 isoform X1 [K09048]
- Atf6b (125352747): cyclic AMP-dependent transcription factor ATF-6 beta isoform X1 [K09049]
- Ncoa1 (125356680): nuclear receptor coactivator 1 isoform X1 [K09101; EC 2.3.1.48]
- Hsp90b1 (125359316): endoplasmin [K09487]
- Fkbp4 (125342894): peptidyl-prolyl cis-trans isomerase FKBP4 [K09571; EC 5.2.1.8]
- Fkbp5 (125352660): peptidyl-prolyl cis-trans isomerase FKBP5 [K09571; EC 5.2.1.8]
- 125344526: nuclear receptor coactivator 2-like [K11255]
- 125344541: nuclear receptor coactivator 2-like [K11255]
- 125344899: nuclear receptor coactivator 2-like [K11255]
- Ncoa2 (125360653): nuclear receptor coactivator 2 isoform X1 [K11255]
- Ncoa3 (125353866): nuclear receptor coactivator 3 isoform X1 [K11256; EC 2.3.1.48]
- Nos3 (125347314): LOW QUALITY PROTEIN: nitric oxide synthase, endothelial [K13242; EC 1.14.13.39]
- Shc2 (125347922): SHC-transforming protein 2 [K17447]
- Shc3 (125355540): SHC-transforming protein 3 [K17448]
- Shc4 (125340436): SHC-transforming protein 4 [K17449]
- Ebag9 (125360445): estrogen receptor-binding fragment-associated gene 9 protein [K22455]
- Greb1 (125355904): growth regulating estrogen receptor binding 1 [K27477]
